L-threonine biosynthesis in Rhodococcus wratislaviensis NBRC 100605

Class: Amino-acid biosynthesis. Proteins placed by automatic annotation (unreviewed entries).

Sub-pathway: L-threonine from L-aspartate
Step 1 of 5: aspartate kinase (EC 2.7.2.4). Genes: ask (RW1_010_00630, X0QYZ0)
  L-aspartate + ATP = 4-phospho-L-aspartate + ADP [RHEA:23776]
Step 2 of 5: aspartate-semialdehyde dehydrogenase (EC 1.2.1.11). Genes: asd (RW1_010_00620, X0PMP8)
  L-aspartate 4-semialdehyde + phosphate + NADP(+) = 4-phospho-L-aspartate + NADPH + H(+) [RHEA:24284]
Step 3 of 5: homoserine dehydrogenase (EC 1.1.1.3). Genes: hom (RW1_054_00510, X0PY83)
  L-homoserine + NAD(+) = L-aspartate 4-semialdehyde + NADH + H(+) [RHEA:15757]
  L-homoserine + NADP(+) = L-aspartate 4-semialdehyde + NADPH + H(+) [RHEA:15761]
Step 4 of 5: homoserine kinase (EC 2.7.1.39). Genes: thrB (RW1_054_00530, X0QC75)
  L-homoserine + ATP = O-phospho-L-homoserine + ADP + H(+) [RHEA:13985]
Step 5 of 5: threonine synthase (EC 4.2.3.1). Genes: thrC (RW1_054_00520, X0RBV4)
  O-phospho-L-homoserine + H2O = L-threonine + phosphate [RHEA:10840]
